Organism: Escherichia coli str. K-12 substr. MG1655
Category: Metabolic
Propagated by homology from PW000820

## Description
Escherichia coli can solely use D-galactonate as a carbon and energy source. The initial step, after the transport of galactonic acid into the cell is the dehydration of D-galactonate to 2-dehydro-3-deoxy-D-galactonate by D-galactonate dehydratase. Subsequent phosphorylation by 2-dehydro-3-deoxygalactonate kinase and aldol cleavage by 2-oxo-3-deoxygalactonate 6-phosphate aldolase produces pyruvate and D-glyceraldehyde-3-phosphate, which enter central metabolism. Galactitol can also be utilized by E. coli K-12 as the sole source of carbon and energy. Each enters the cell via a specific phosphotransferase system, so the first intracellular species is D-galactitol-1-phosphate or D-galactitol-6-phosphate, which are identical. This sugar alcohol phosphate becomes the substrate for a dehydrogenase that oxidizes its 2-alcohol group to a keto group. Galactitol-1-phosphate is dehydrogenated to tagatose-6-phosphate which is then acted on by a kinase and an aldose and eventually is converted to glycolysis intermediates.

## Proteins
Thymidylate kinase (tmk, P0A720); Uncharacterized protein; Transporter; Pyruvate dehydrogenase; ABC transporter permease; Methyltransferase

## Genes in the diagram
ICJKHHIM_00115, ICJKHHIM_00012, ssb, ICJKHHIM_00095, ICJKHHIM_00072, smc, traB, ICJKHHIM_00033, ICJKHHIM_00031

## Compounds and other labels in the diagram
2-dehydro-3-deoxy-D-galactonate; 2-dehydro-3-deoxy-D-galactonate 6-phosphate; Adenosine diphosphate; Adenosine triphosphate; D-Glyceraldehyde 3-phosphate; D-Tagatofuranose 1,6-bisphosphate; D-tagatofuranose 6-phosphate; Dihydroxyacetone phosphate; Galactitol; Galactonic acid; Galactose 1-phosphate; Hydrogen Ion; NAD; NADH; Protein; Pyruvic acid; Water

Pathway: Galactitol and Galactonate Degradation (PW412737)